L-methionine biosynthesis via salvage pathway in Cardiobacterium valvarum

Class: Amino-acid biosynthesis. Proteins placed by automatic annotation (unreviewed entries).

Sub-pathway: S-methyl-5-thio-alpha-D-ribose 1-phosphate from S-methyl-5'-thioadenosine (hydrolase route)
Step 1 of 2: adenosylhomocysteine nucleosidase (EC 3.2.2.9); methylthioadenosine nucleosidase (EC 3.2.2.16). Genes: mtnN (NCTC13294_00464, A0A381E0K3)
  S-methyl-5'-thioadenosine + H2O = 5-(methylsulfanyl)-D-ribose + adenine [RHEA:13617]
  5'-deoxyadenosine + H2O = 5-deoxy-D-ribose + adenine [RHEA:29859]
  S-adenosyl-L-homocysteine + H2O = S-(5-deoxy-D-ribos-5-yl)-L-homocysteine + adenine [RHEA:17805]
